MapMan bin: Protein homeostasis > protein quality control > ER Quality Control (ERQC) machinery > BiP chaperone system
Species: Oryza sativa Japonica Group
Database: MapMan bin assignment (MapMan store resource 541)
Identifier: 19.1.1.2
Parent bin: Protein homeostasis > protein quality control > ER Quality Control (ERQC) machinery
Child terms with annotated genes: Protein homeostasis > protein quality control > ER Quality Control (ERQC) machinery > BiP chaperone system > ERdj3B-BiP-SDF2 chaperone complex (6); Protein homeostasis > protein quality control > ER Quality Control (ERQC) machinery > BiP chaperone system > co-chaperone (ERdj3a) (1); Protein homeostasis > protein quality control > ER Quality Control (ERQC) machinery > BiP chaperone system > co-chaperone (P58/ERdj6) (2); Protein homeostasis > protein quality control > ER Quality Control (ERQC) machinery > BiP chaperone system > co-chaperone (ERdj7) (1); Protein homeostasis > protein quality control > ER Quality Control (ERQC) machinery > BiP chaperone system > nucleotide exchange factor (Grp170) (1); Protein homeostasis > protein quality control > ER Quality Control (ERQC) machinery > BiP chaperone system > nucleotide exchange factor (Sil1) (1)

Protein homeostasis > protein quality control > ER Quality Control (ERQC) machinery > BiP chaperone system > ERdj3B-BiP-SDF2 chaperone complex (6):
LOC4325355, LOC4337860, LOC4337984, LOC4341853, LOC4345160, LOC4345684

Protein homeostasis > protein quality control > ER Quality Control (ERQC) machinery > BiP chaperone system > co-chaperone (ERdj3a) (1):
- LOC_Os03g18200

Protein homeostasis > protein quality control > ER Quality Control (ERQC) machinery > BiP chaperone system > co-chaperone (P58/ERdj6) (2):
- LOC4328607 (dnaJ protein P58IPK homolog A-like)
- P58B

Protein homeostasis > protein quality control > ER Quality Control (ERQC) machinery > BiP chaperone system > co-chaperone (ERdj7) (1):
- LOC4351914 (dnaJ protein ERDJ7-like)

Protein homeostasis > protein quality control > ER Quality Control (ERQC) machinery > BiP chaperone system > nucleotide exchange factor (Grp170) (1):
- LOC4330492 (heat shock 70 kDa protein 17)

Protein homeostasis > protein quality control > ER Quality Control (ERQC) machinery > BiP chaperone system > nucleotide exchange factor (Sil1) (1):
LOC4347551
